Isopentenyl diphosphate biosynthesis via DXP pathway in Falsiroseomonas stagni DSM 19981

Class: Isoprenoid biosynthesis. Proteins placed by automatic annotation (unreviewed entries).

Sub-pathway: isopentenyl diphosphate from 1-deoxy-D-xylulose 5-phosphate
Step 1 of 6: 1-deoxy-D-xylulose-5-phosphate reductoisomerase (EC 1.1.1.267). Genes: dxr (SAMN02745775_105321, A0A1I4BJT7)
  2-C-methyl-D-erythritol 4-phosphate + NADP(+) = 1-deoxy-D-xylulose 5-phosphate + NADPH + H(+) [RHEA:13717]
Step 3 of 6: 4-(cytidine 5'-diphospho)-2-C-methyl-D-erythritol kinase (EC 2.7.1.148). Genes: ispE (SAMN02745775_101919, A0A1I3Y343)
  4-CDP-2-C-methyl-D-erythritol + ATP = 4-CDP-2-C-methyl-D-erythritol 2-phosphate + ADP + H(+) [RHEA:18437]
Step 4 of 6: 2-C-methyl-D-erythritol 2,4-cyclodiphosphate synthase (EC 4.6.1.12); 2-C-methyl-D-erythritol 4-phosphate cytidylyltransferase (EC 2.7.7.60). Genes: ispDF (SAMN02745775_104336, A0A1I4B2I5)
  4-CDP-2-C-methyl-D-erythritol 2-phosphate = 2-C-methyl-D-erythritol 2,4-cyclic diphosphate + CMP [RHEA:23864]
  2-C-methyl-D-erythritol 4-phosphate + CTP + H(+) = 4-CDP-2-C-methyl-D-erythritol + diphosphate [RHEA:13429]
Step 5 of 6: (E)-4-hydroxy-3-methylbut-2-enyl-diphosphate synthase (flavodoxin) (EC 1.17.7.3). Genes: ispG (SAMN02745775_1011106, A0A1I3YAC2)
  (2E)-4-hydroxy-3-methylbut-2-enyl diphosphate + oxidized [flavodoxin] + H2O + 2 H(+) = 2-C-methyl-D-erythritol 2,4-cyclic diphosphate + reduced [flavodoxin] [RHEA:43604]
Step 6 of 6: 4-hydroxy-3-methylbut-2-enyl diphosphate reductase (EC 1.17.7.4). Genes: ispH (SAMN02745775_101954, A0A1I3Y4A7)
  isopentenyl diphosphate + 2 oxidized [2Fe-2S]-[ferredoxin] + H2O = (2E)-4-hydroxy-3-methylbut-2-enyl diphosphate + 2 reduced [2Fe-2S]-[ferredoxin] + 2 H(+) [RHEA:24488]
  dimethylallyl diphosphate + 2 oxidized [2Fe-2S]-[ferredoxin] + H2O = (2E)-4-hydroxy-3-methylbut-2-enyl diphosphate + 2 reduced [2Fe-2S]-[ferredoxin] + 2 H(+) [RHEA:24825]
